Polypeptide chain elongation in Mycolicibacterium fluoranthenivorans

Class: Protein biosynthesis. Proteins placed by automatic annotation (unreviewed entries).

Other members. Genes: efp (FHU31_002833, A0A1G4X1M8)
